MapMan bin: RNA processing > pre-mRNA splicing > spliceosome-associated non-snRNP MOS4-associated complex (MAC) > core components > component PRL1/MAC2
Species: Triticum turgidum
Database: MapMan bin assignment (PLAZA 5.0)
Identifier: 16.2.5.1.3
Parent bin: RNA processing > pre-mRNA splicing > spliceosome-associated non-snRNP MOS4-associated complex (MAC) > core components

Genes assigned to this bin (2):
- TRITD3Av1G082200
- TRITD3Bv1G086840
